Organism: Mixta intestinalis. Proteins placed by automatic annotation (unreviewed entries).

Sub-pathway: adenosylcobalamin from cob(II)yrinate a,c-diamide
Step 2 of 7: corrinoid adenosyltransferase (EC 2.5.1.17). Genes: btuR (C7M51_01427, A0A6P1PYQ8)
  2 cob(II)yrinate a,c diamide + reduced [electron-transfer flavoprotein] + 2 ATP = 2 adenosylcob(III)yrinate a,c-diamide + 2 triphosphate + oxidized [electron-transfer flavoprotein] + 3 H(+) [RHEA:11528]
  2 cob(II)alamin + reduced [electron-transfer flavoprotein] + 2 ATP = 2 adenosylcob(III)alamin + 2 triphosphate + oxidized [electron-transfer flavoprotein] + 3 H(+) [RHEA:28671]

Sub-pathway: precorrin-2 from uroporphyrinogen III
Step 1 of 1: uroporphyrinogen-III C-methyltransferase (EC 2.1.1.107); precorrin-2 dehydrogenase (EC 1.3.1.76); sirohydrochlorin ferrochelatase (EC 4.99.1.4). Genes: cysG_1 (C7M51_02532, A0A6P1Q0U1), cysG_2 (C7M51_03866, A0A6P1Q628)
  uroporphyrinogen III + 2 S-adenosyl-L-methionine = precorrin-2 + 2 S-adenosyl-L-homocysteine + H(+) [RHEA:32459]
  precorrin-2 + NAD(+) = sirohydrochlorin + NADH + 2 H(+) [RHEA:15613]
  siroheme + 2 H(+) = sirohydrochlorin + Fe(2+) [RHEA:24360]

Pathway: adenosylcobalamin biosynthesis (cofactor biosynthesis) in Mixta intestinalis.
